A KEGG organism pathway
Organism: Staphylococcus epidermidis RP62A (MRSE) (Prokaryotes > Bacteria > Bacilli > Staphylococcus)
Genes are placed on KEGG's reference pathway by orthology. The organism may not use every step.

Reaction sequence 1 (genes listed for only part of it)
1. Pyruvate => (R)-2-Methylmalate. Reaction R07399. No gene is listed for this step.
2. (R)-2-Methylmalate <=> 2-Methylmaleate. (R)-2-Methylmalate <=> 2-Methylmaleate + H2O (R03896, EC 4.2.1.35). Catalysed by 3-isopropylmalate/(R)-2-methylmalate dehydratase large subunit: leuC (SERP1671); 3-isopropylmalate/(R)-2-methylmalate dehydratase small subunit: leuD (SERP1672).
3. 2-Methylmaleate <=> D-erythro-3-Methylmalate. 2-Methylmaleate + H2O <=> D-erythro-3-Methylmalate (R03898, EC 4.2.1.35). Catalysed by 3-isopropylmalate/(R)-2-methylmalate dehydratase large subunit: leuC; 3-isopropylmalate/(R)-2-methylmalate dehydratase small subunit: leuD.
4. D-erythro-3-Methylmalate <=> 2-Oxobutanoate. 2-Oxobutanoate + CO2 + NADH + H+ <=> D-erythro-3-Methylmalate + NAD+ (R00994, EC 1.1.1.85). Catalysed by 3-isopropylmalate dehydrogenase: leuB (SERP1670).

Further reactions
  Pyruvate => (S)-2-Acetolactate. (S)-2-Acetolactate + CO2 <=> 2 Pyruvate (R00226, EC 2.2.1.6). Catalysed by acetolactate synthase I/II/III large subunit: ilvB (SERP1666), budB (SERP2155); acetolactate synthase I/III small subunit: SERP1667.
  (S)-2-Acetolactate => (R)-Acetoin. (S)-2-Acetolactate <=> (R)-Acetoin + CO2 (R02948, EC 4.1.1.5). Catalysed by acetolactate decarboxylase: budA (SERP2154).
  Itaconate <=> Itaconyl-CoA. ATP + Itaconate + CoA <=> ADP + Orthophosphate + Itaconyl-CoA (R02404, EC 6.2.1.5). Catalysed by succinyl-CoA synthetase alpha subunit: sucD (SERP0814); succinyl-CoA synthetase beta subunit: sucC (SERP0813).

Name of this pathway: C5-Branched dibasic acid metabolism - Staphylococcus epidermidis RP62A (MRSE)
KEGG pathway ser00660
Class: Metabolism > Carbohydrate metabolism
